Pathway: Cationic antimicrobial peptide (CAMP) resistance - Providencia vermicola
KEGG pathway pvc01503
Organism: Providencia vermicola (Prokaryotes > Bacteria > Enterobacteria > Providencia)
The steps and any description are KEGG's general ones. This genome's genes are matched to them by orthology.
Class: Human Diseases > Drug resistance: antimicrobial

Interactions and regulation (reference wiring, genes placed by orthology)
- C18G peptide activates phoQ.
- phoQ activates phoP.
- phoP induces expression of G3341_09245 [pagP], arnB, arnC, arnA, G3341_11930 [arnD], arnT, G3341_11920 [arnE] and arnF.
- sapA binds sapB.
- sapD binds sapB.
- sapF binds sapC.
- nlpE activates cpxA.
- cpxA activates cpxR.
- cpxR induces expression of amiB/G3341_15715 [amiABC], G3341_11790 [ldtA_B_C_E], dsbA and ppiA.
- G3341_05205 [acrA]/G3341_10350 [acrA] binds G3341_05200 [acrB]/G3341_10355 [acrB].
- The complex of G3341_05205 [acrA]/G3341_10350 [acrA] + G3341_05200 [acrB]/G3341_10355 [acrB] binds tolC.
- lpxA activates KDO2-lipid A.

Genes
- phoQ (G3341_09055): two-component system sensor histidine kinase PhoQ [K07637; EC 2.7.13.3]
- phoP (G3341_09060): two-component system response regulator PhoP [K07660]
- G3341_09245: phospholipid:lipid A palmitoyltransferase [K12973; EC 2.3.1.251]
- arnB (G3341_11945): UDP-4-amino-4-deoxy-L-arabinose aminotransferase [K07806; EC 2.6.1.87]
- arnC (G3341_11940): undecaprenyl-phosphate 4-deoxy-4-formamido-L-arabinose transferase [K10012; EC 2.4.2.53]
- arnA (G3341_11935): bifunctional UDP-4-amino-4-deoxy-L-arabinose formyltransferase/UDP-glucuronic acid oxidase ArnA [K10011; EC 2.1.2.13, 1.1.1.305]
- G3341_11930: 4-deoxy-4-formamido-L-arabinose-phosphoundecaprenol deformylase [K13014; EC 3.5.1.-]
- arnT (G3341_02195): lipid IV(A) 4-amino-4-deoxy-L-arabinosyltransferase [K07264; EC 2.4.2.43]
- arnT (G3341_11925): lipid IV(A) 4-amino-4-deoxy-L-arabinosyltransferase [K07264; EC 2.4.2.43]
- G3341_11920: EamA family transporter [K12962]
- arnF (G3341_11915): 4-amino-4-deoxy-L-arabinose-phosphoundecaprenol flippase subunit ArnF [K12963]
- sapA (G3341_11630): peptide ABC transporter substrate-binding protein SapA [K19226]
- sapB (G3341_11635): peptide ABC transporter permease SapB [K19227]
- sapC (G3341_11640): peptide ABC transporter permease SapC [K19228]
- sapD (G3341_11645): peptide ABC transporter ATP-binding protein SapD [K19229]
- sapF (G3341_11650): peptide ABC transporter ATP-binding protein SapF [K19230]
- nlpE (G3341_15500): envelope stress response activation lipoprotein NlpE [K06079]
- cpxA (G3341_19050): envelope stress sensor histidine kinase CpxA [K07640; EC 2.7.13.3]
- cpxR (G3341_19045): envelope stress response regulator transcription factor CpxR [K07662]
- G3341_15715: AMIN domain-containing protein [K01448; EC 3.5.1.28]
- amiB (G3341_18015): N-acetylmuramoyl-L-alanine amidase AmiB [K01448; EC 3.5.1.28]
- G3341_11790: L,D-transpeptidase family protein [K19236]
- dsbA (G3341_01460): thiol:disulfide interchange protein DsbA [K03673; EC 1.8.4.15]
- ppiA (G3341_01490): peptidylprolyl isomerase A [K03767; EC 5.2.1.8]
- G3341_05205: efflux RND transporter periplasmic adaptor subunit [K03585]
- G3341_10350: efflux RND transporter periplasmic adaptor subunit [K03585]
- G3341_05200: efflux RND transporter permease subunit [K18138]
- G3341_10355: efflux RND transporter permease subunit [K18138]
- tolC (G3341_01475): outer membrane channel protein TolC [K12340]
- tolC (G3341_15900): outer membrane channel protein TolC [K12340]
- lpxA (G3341_15540): acyl-ACP--UDP-N-acetylglucosamine O-acyltransferase [K00677; EC 2.3.1.129]
